Organism: Chenopodium quinoa
Source: MapMan bin assignment (MapMan store resource 546)

Histone (20):
aur62001828-ra, aur62015631-ra, aur62016399-ra, aur62011959-ra, aur62000903-ra, aur62034593-ra, aur62005186-ra, aur62011586-ra, aur62032272-ra, aur62020545-ra, aur62012580-ra, aur62036676-ra, aur62036675-ra, aur62014621-ra, aur62000782-ra, aur62009615-ra, aur62019716-ra, aur62029241-ra, aur62015657-ra, aur62005072-ra

Histone (14):
aur62041312-ra, aur62041371-ra, aur62001829-ra, aur62024033-ra, aur62001830-ra, aur62041536-ra, aur62041370-ra, aur62011145-ra, aur62009616-ra, aur62013342-ra, aur62026965-ra, aur62009612-ra, aur62009617-ra, aur62001825-ra

Histone (22):
aur62027210-ra, aur62036140-ra, aur62036137-ra, aur62000086-ra, aur62014409-ra, aur62006157-ra, aur62019149-ra, aur62019497-ra, aur62014410-ra, aur62019146-ra, aur62014411-ra, aur62019258-ra, aur62019499-ra, aur62036139-ra, aur62043580-ra, aur62003258-ra, aur62026722-ra, aur62026721-ra, aur62019148-ra, aur62019495-ra, aur62013570-ra, aur62019147-ra

Histone (14):
aur62001820-ra, aur62007013-ra, aur62007016-ra, aur62009606-ra, aur62015297-ra, aur62018208-ra, aur62018209-ra, aur62019878-ra, aur62019879-ra, aur62030687-ra, aur62032034-ra, aur62036331-ra, aur62038692-ra, aur62038696-ra

MapMan bin: Chromatin organisation > chromatin structure > DNA wrapping
Identifier: 12.1.1
Parent bin: Chromatin organisation > chromatin structure
Child terms with annotated genes: Chromatin organisation > chromatin structure > DNA wrapping > histone (H2A) (20); Chromatin organisation > chromatin structure > DNA wrapping > histone (H2B) (14); Chromatin organisation > chromatin structure > DNA wrapping > histone (H3) (22); Chromatin organisation > chromatin structure > DNA wrapping > histone (H4) (14)
